# Epithelial cell signaling in Helicobacter pylori infection - Capra hircus (goat)
KEGG pathway chx05120
Organism: Capra hircus (goat) (Eukaryotes > Animals > Mammals > Artiodactyla)
The steps and any description are KEGG's general ones. This genome's genes are matched to them by orthology.
Class: Human Diseases > Infectious disease: bacterial

Two major virulence factors of H. pylori are the vacuolating cytotoxin (VacA) and the cag type-IV secretion system (T4SS) and its translocated effector protein, cytotoxin-associated antigen A (CagA). VacA binds to lipid rafts and glycosylphosphatidylinositol-anchored proteins (GPI-APs) of the target cell membrane. After insertion into the plasma membrane, VacA channels are endocytosed and eventually reach late endosomal compartments, increasing their permeability to anions with enhancement of the electrogenic vacuolar ATPase (v-ATPase) proton pump. In the presence of weak bases, osmotically active acidotropic ions will accumulate in the endosomes. This leads to water influx and vesicle swelling, an essential step in vacuole formation. In addition, it is reported that the VacA cleavage product binds to the tyrosine phosphatase receptor zeta (Ptprz) on epithelial cells and the induced signaling leads to the phosphorylation of the G protein-coupled receptor kinase-interactor 1 (Git1) and induces ulcerogenesis in mice. The other virulence factor cag T4SS mediates the translocation of the effector protein CagA, which is subsequently phosphorylated by a Src kinase. Phosphorylated CagA interacts with the protein tyrosine phosphatase SHP-2, thus stimulating its phosphatase activity. Activated SHP-2 is able to induce MAPK signalling through Ras/Raf-dependent and -independent mechanisms. Deregulation of this pathway by CagA may lead to abnormal proliferation and movement of gastric epithelial cells.

Interactions and regulation (reference wiring, genes placed by orthology)
  Key: -> activation, -| inhibition, => induced expression, =| repressed expression, --- binding, -+- dissociation, ..> indirect effect, -/- lost interaction, ... state change.
  F11R/JAM2/IGSF5 --- TJP1
  ADAM17 -> HBEGF
  HBEGF -> EGFR
  CXCL8 -> CXCR1/CXCR2
  CXCR1/CXCR2 ..> ADAM10
  ADAM10 -> HBEGF
  CSK -| SRC/LYN
  PAK1 -> MAP3K14
  PAK1 ..> MAP2K4 (phosphorylation)
  MAP3K14 -> the complex of CHUK + IKBKG + IKBKB (phosphorylation)
  MAP2K4 -> MAPK8/MAPK9/MAPK10 (phosphorylation)
  MAPK8/MAPK9/MAPK10 -> JUN
  JUN => CXCL8; 102182115 [CXCL1_2_3]/102182395 [CXCL1_2_3]/102182683 [CXCL1_2_3]
  CHUK phosphorylates NFKBIA
  NFKBIA -+- NFKB1/RELA
  NFKB1/RELA => CCL5; 102182115 [CXCL1_2_3]/102182395 [CXCL1_2_3]/102182683 [CXCL1_2_3]; CXCL8
  IKBKB phosphorylates NFKBIA
  MAPK13 group (MAPK13, MAPK12, MAPK11, MAPK14) => CXCL8; 102182115 [CXCL1_2_3]/102182395 [CXCL1_2_3]/102182683 [CXCL1_2_3]
  PTPRZ1 ..> GIT1 (phosphorylation)
  NOD1 ..> NFKB1/RELA
  ATP6V1H group (ATP6V1H, ATP6V1A, ATP6V0D2, ATP6V0D1, ATP6V1B1, ATP6V1B2, ATP6V1C1, ATP6V1C2, ATP6V1D, ATP6V1E2, ATP6V1E1, ATP6V1F, ATP6V1G3, ATP6V1G1, ATP6V1G2, ATP6V0E2, ATP6V0E1, ATP6V0A4, ATP6V0A2, TCIRG1, ATP6V0A1, ATP6V0C, ATP6V0B, ATP6AP1, 102185906 [ATPeV1D], 106502862 [ATPeVS1]) is linked to H+ (relation type not given)

Genes
  PLCG1 (102181878): 1-phosphatidylinositol 4,5-bisphosphate phosphodiesterase gamma-1 isoform X1 [K01116; EC 3.1.4.11]
  ATP6V1H (102181518): V-type proton ATPase subunit H isoform X1 [K02144]
  ATP6V1A (102186053): V-type proton ATPase catalytic subunit A [K02145; EC 7.1.2.2]
  ATP6V0D2 (102172556): V-type proton ATPase subunit d 2 [K02146]
  ATP6V0D1 (102178477): V-type proton ATPase subunit d 1 [K02146]
  ATP6V1B1 (102185090): V-type proton ATPase subunit B, kidney isoform [K02147]
  ATP6V1B2 (102191135): V-type proton ATPase subunit B, brain isoform [K02147]
  ATP6V1C1 (102171171): V-type proton ATPase subunit C 1 [K02148]
  ATP6V1C2 (102182700): V-type proton ATPase subunit C 2 isoform X1 [K02148]
  ATP6V1D (102169296): V-type proton ATPase subunit D [K02149]
  102185906: V-type H+-transporting ATPase subunit D [K02149]
  ATP6V1E2 (102169483): V-type proton ATPase subunit E 2 isoform X2 [K02150]
  ATP6V1E1 (102174547): V-type proton ATPase subunit E 1 [K02150]
  ATP6V1F (102176937): V-type proton ATPase subunit F [K02151]
  ATP6V1G3 (102173216): V-type proton ATPase subunit G 3 [K02152]
  ATP6V1G1 (102177162): V-type proton ATPase subunit G 1 [K02152]
  ATP6V1G2 (102187358): V-type proton ATPase subunit G 2 [K02152]
  ATP6V0E2 (102170666): V-type proton ATPase subunit e 2 [K02153]
  ATP6V0E1 (102189904): V-type proton ATPase subunit e 1 [K02153]
  ATP6V0A4 (102171404): V-type proton ATPase 116 kDa subunit a [K02154]
  ATP6V0A2 (102179797): V-type proton ATPase 116 kDa subunit a [K02154]
  TCIRG1 (102186280): V-type proton ATPase 116 kDa subunit a [K02154]
  ATP6V0A1 (102186995): V-type proton ATPase 116 kDa subunit a isoform X1 [K02154]
  ATP6V0C (108633881): V-type proton ATPase 16 kDa proteolipid subunit [K02155]
  CASP3 (102177031): caspase-3 [K02187; EC 3.4.22.56]
  NFKB1 (102175660): nuclear factor NF-kappa-B p105 subunit isoform X1 [K02580]
  ATP6V0B (102191393): V-type proton ATPase 21 kDa proteolipid subunit [K03661]
  106502862: V-type H+-transporting ATPase S1 subunit [K03662]
  ATP6AP1 (108635054): V-type proton ATPase subunit S1 [K03662]
  CXCR1 (102189634): C-X-C chemokine receptor type 1 [K04175]
  EGFR (102172767): epidermal growth factor receptor [K04361; EC 2.7.10.1]
  RAC1 (102173438): ras-related C3 botulinum toxin substrate 1 isoform X1 [K04392]
  CDC42 (102188638): cell division control protein 42 homolog isoform X1 [K04393]
  PAK1 (102180827): serine/threonine-protein kinase PAK 1 [K04409; EC 2.7.11.1]
  MAP2K4 (102175799): dual specificity mitogen-activated protein kinase kinase 4 isoform X1 [K04430; EC 2.7.12.2]
  MAPK8 (100861087): mitogen-activated protein kinase 8 isoform X1 [K04440; EC 2.7.11.24]
  MAPK9 (102170408): mitogen-activated protein kinase 9 isoform X1 [K04440; EC 2.7.11.24]
  MAPK10 (102182774): mitogen-activated protein kinase 10 isoform X1 [K04440; EC 2.7.11.24]
  MAPK13 (100860996): mitogen-activated protein kinase 13 [K04441; EC 2.7.11.24]
  MAPK12 (102180926): mitogen-activated protein kinase 12 isoform X1 [K04441; EC 2.7.11.24]
  MAPK11 (102184510): mitogen-activated protein kinase 11 isoform X1 [K04441; EC 2.7.11.24]
  MAPK14 (102189174): mitogen-activated protein kinase 14 isoform X1 [K04441; EC 2.7.11.24]
  JUN (102185423): transcription factor AP-1 [K04448]
  MAP3K14 (102189617): mitogen-activated protein kinase kinase kinase 14 [K04466; EC 2.7.11.25]
  CHUK (102181262): inhibitor of nuclear factor kappa-B kinase subunit alpha isoform X1 [K04467; EC 2.7.11.10]
  NFKBIA (102169137): NF-kappa-B inhibitor alpha [K04734]
  RELA (102174096): transcription factor p65 [K04735]
  CXCR2 (102188811): C-X-C chemokine receptor type 2 [K05050]
  MET (102181186): hepatocyte growth factor receptor isoform X2 [K05099; EC 2.7.10.1]
  102182115: C-X-C motif chemokine 1/2/3 [K05505]
  102182395: C-X-C motif chemokine 1/2/3 [K05505]
  102182683: C-X-C motif chemokine 1/2/3 [K05505]
  TJP1 (102178667): tight junction protein ZO-1 isoform X1 [K05701]
  SRC (102182890): proto-oncogene tyrosine-protein kinase Src isoform X1 [K05704; EC 2.7.10.2]
  CSK (102170270): tyrosine-protein kinase CSK isoform X1 [K05728; EC 2.7.10.4]
  GIT1 (102171274): ARF GTPase-activating protein GIT1 isoform X1 [K05737]
  LYN (102184639): tyrosine-protein kinase Lyn isoform X1 [K05854; EC 2.7.10.2]
  PLCG2 (102180337): 1-phosphatidylinositol 4,5-bisphosphate phosphodiesterase gamma-2 [K05859; EC 3.1.4.11]
  ADAM17 (102188327): disintegrin and metalloproteinase domain-containing protein 17 [K06059; EC 3.4.24.86]
  F11R (102175451): junctional adhesion molecule A [K06089]
  ADAM10 (102172903): disintegrin and metalloproteinase domain-containing protein 10 [K06704; EC 3.4.24.81]
  JAM2 (102189619): junctional adhesion molecule B isoform X1 [K06735]
  IGSF5 (102179049): immunoglobulin superfamily member 5 isoform X1 [K06786]
  IKBKB (102177406): inhibitor of nuclear factor kappa-B kinase subunit beta isoform X1 [K07209; EC 2.7.11.10]
  IKBKG (102171591): NF-kappa-B essential modulator isoform X1 [K07210]
  102169118: tyrosine-protein phosphatase non-receptor type 11 [K07293; EC 3.1.3.48]
  PTPN11 (102177271): tyrosine-protein phosphatase non-receptor type 11 isoform X1 [K07293; EC 3.1.3.48]
  PTPRZ1 (102185245): receptor-type tyrosine-protein phosphatase zeta isoform X1 [K08114; EC 3.1.3.48]
  HBEGF (102185462): proheparin-binding EGF-like growth factor [K08523]
  NOD1 (102187833): nucleotide-binding oligomerization domain-containing protein 1 isoform X1 [K08727]
  CXCL8 (102178438): interleukin-8 [K10030]
  CCL5 (102171272): C-C motif chemokine 5 [K12499]
